MapMan bin: RNA biosynthesis > organelle machinery > RNA polymerase activities > plastid-encoded RNA polymerase (PEP) complex > regulatory co-factor components > component TAC15
Species: Capsicum annuum
Database: MapMan bin assignment (PLAZA 5.0)
Identifier: 15.6.1.2.3.5
Parent bin: RNA biosynthesis > organelle machinery > RNA polymerase activities > plastid-encoded RNA polymerase (PEP) complex > regulatory co-factor components

Genes assigned to this bin (1):
- CAN.G303.16
